Organism: Zea mays Ky21
Source: MaizeGDB_E2P2_Ky21 E2P2 pathway table (computationally predicted pathway/genome database)

Reactions in order:
1. CMP-3-deoxy-β-D-manno-octulosonate + lipid IVA (E. coli) => α-Kdo-(2→6)-lipid IVA (E. coli) + CMP + H+ (EC 2.4.99.12)
   enzyme: lipid IVA 3-deoxy-D-manno-octulosonic acid transferase, encoded by Zm00031ab010230, Zm00031ab152600
2. CMP-3-deoxy-β-D-manno-octulosonate + α-Kdo-(2→6)-lipid IVA (E. coli) => α-Kdo-(2->4)-α-Kdo-(2->6)-lipid IVA (E. coli) + CMP + H+ (EC 2.4.99.13)
   enzyme: (Kdo)-lipid IVA 3-deoxy-D-manno-octulosonic acid transferase, encoded by Zm00031ab010230, Zm00031ab152600

Genes (2): Zm00031ab010230, Zm00031ab152600

The pathway described above is: Kdo transfer to lipid IVA I

Identifier: KDOSYN-PWY
Pathway class: Kdo Transfer to Lipid IVA
Linked pathways: lipid A disaccharide (E. coli) -> lipid IVA biosynthesis; α-Kdo-(2->4)-α-Kdo-(2->6)-lipid IVA (E. coli) -> (Kdo)2-lipid A biosynthesis (E. coli); CMP-3-deoxy-β-D-manno-octulosonate -> CMP-3-deoxy-D-manno-octulosonate biosynthesis; lipid IVA (E. coli) -> lipid IVA biosynthesis
Evidence in the reference record: experimental
